One subsystem of EMBL GEMs Halodesulfovibrio marinisediminis DSM 17456, a genome-scale metabolic model of Halodesulfovibrio marinisediminis DSM 17456: 22 reactions and 22 genes.
The model file names no subsystems; reactions are grouped by the subsystem or pathway that their identifiers have in BiGG, VMH, KEGG or MetaCyc, so a group may be only a fragment of its pathway.

1. Adenylosuccinate synthase, EC 6.3.4.4
   L-Aspartate + GTP + IMP → N6-(1,2-Dicarboxyethyl)-AMP + GDP + 2 H+ + Phosphate  (cytosol)
   Genes: WP_074215983.1

2. Adenylsuccinate lyase, EC 4.3.2.2
   N6-(1,2-Dicarboxyethyl)-AMP ⇌ AMP + Fumarate  (cytosol)
   Genes: WP_074216274.1

3. Adenylosuccinate lyase, EC 4.3.2.2
   (S)-2-[5-Amino-1-(5-phospho-D-ribosyl)imidazole-4-carboxamido]succinate ⇌ 5-Amino-1-(5-Phospho-D-ribosyl)imidazole-4-carboxamide + Fumarate  (cytosol)
   Genes: WP_074216274.1

4. Phosphoribosylaminoimidazolecarboxamide formyltransferase, EC 2.1.2.3
   10-Formyltetrahydrofolate + 5-Amino-1-(5-Phospho-D-ribosyl)imidazole-4-carboxamide ⇌ 5-Formamido-1-(5-phospho-D-ribosyl)imidazole-4-carboxamide + 5,6,7,8-Tetrahydrofolate  (cytosol)
   Genes: WP_074217806.1

5. IMP cyclohydrolase, EC 3.5.4.10
   H2O + IMP ⇌ 5-Formamido-1-(5-phospho-D-ribosyl)imidazole-4-carboxamide  (cytosol)
   Genes: WP_074217806.1

6. Phosphoribosylglycinamide formyltransferase, EC 2.1.2.2
   10-Formyltetrahydrofolate + N1-(5-Phospho-D-ribosyl)glycinamide ⇌ N2-Formyl-N1-(5-phospho-D-ribosyl)glycinamide + H+ + 5,6,7,8-Tetrahydrofolate  (cytosol)
   Genes: WP_074216371.1

7. Phosphoribosylformylglycinamidine synthase, EC 6.3.5.3
   ATP + N2-Formyl-N1-(5-phospho-D-ribosyl)glycinamide + L-Glutamine + H2O → ADP + 2-(Formamido)-N1-(5-phospho-D-ribosyl)acetamidine + L-Glutamate + H+ + Phosphate  (cytosol)
   Genes: WP_074215606.1 and WP_074216468.1

8. Phosphoribosylaminoimidazole synthase, EC 6.3.3.1
   ATP + 2-(Formamido)-N1-(5-phospho-D-ribosyl)acetamidine → ADP + 5-amino-1-(5-phospho-D-ribosyl)imidazole + 2 H+ + Phosphate  (cytosol)
   Genes: WP_074215349.1

9. Phosphoribosylaminoimidazole carboxylase, EC 6.3.4.18
   5-amino-1-(5-phospho-D-ribosyl)imidazole + ATP + Bicarbonate → 5-phosphoribosyl-5-carboxyaminoimidazole + ADP + H+ + Phosphate  (cytosol)
   Genes: WP_084539403.1

10. Phosphoribosylaminoimidazole carboxylase (mutase rxn), EC 5.4.99.18
   5-amino-1-(5-phospho-D-ribosyl)imidazole-4-carboxylate ⇌ 5-phosphoribosyl-5-carboxyaminoimidazole  (cytosol)
   Genes: WP_074215938.1 or WP_084539403.1

11. Aspartate carbamoyltransferase, EC 2.1.3.2
   L-Aspartate + Carbamoyl phosphate → N-Carbamoyl-L-aspartate + H+ + Phosphate  (cytosol)
   Genes: WP_074216773.1

12. Dihydroorotase, EC 3.5.2.3
   (S)-Dihydroorotate + H2O ⇌ N-Carbamoyl-L-aspartate + H+  (cytosol)
   Genes: WP_074216772.1

13. CTP synthase (glutamine), EC 6.3.4.2
   ATP + L-Glutamine + H2O + UTP → ADP + CTP + L-Glutamate + 2 H+ + Phosphate  (cytosol)
   Genes: WP_074215605.1

14. IMP dehydrogenase, EC 1.1.1.205
   H2O + IMP + NAD+ → H+ + NADH + Xanthosine 5'-phosphate  (cytosol)
   Genes: WP_074215444.1 or WP_074217384.1

15. GMP synthase, EC 6.3.5.2
   ATP + Ammonium + Xanthosine 5'-phosphate → AMP + GMP + 2 H+ + Diphosphate  (cytosol)
   Genes: WP_074217385.1

16. GMP synthase, EC 6.3.5.2
   ATP + L-Glutamine + H2O + Xanthosine 5'-phosphate → AMP + L-Glutamate + GMP + 2 H+ + Diphosphate  (cytosol)
   Genes: WP_074217385.1

17. Orotidine-5'-phosphate decarboxylase, EC 4.1.1.23
   H+ + Orotidine 5'-phosphate → CO2 + UMP  (cytosol)
   Genes: WP_074217709.1

18. Orotate phosphoribosyltransferase, EC 2.4.2.10
   Orotidine 5'-phosphate + Diphosphate ⇌ Orotate + 5-Phospho-alpha-D-ribose 1-diphosphate  (cytosol)
   Genes: WP_074216275.1

19. Glutamine phosphoribosyldiphosphate amidotransferase, EC 2.4.2.14
   L-Glutamine + H2O + 5-Phospho-alpha-D-ribose 1-diphosphate → L-Glutamate + Diphosphate + 5-Phospho-beta-D-ribosylamine  (cytosol)
   Genes: WP_074215909.1

20. Phosphoribosylglycinamide synthase, EC 6.3.4.13
   ATP + Glycine + 5-Phospho-beta-D-ribosylamine ⇌ ADP + N1-(5-Phospho-D-ribosyl)glycinamide + H+ + Phosphate  (cytosol)
   Genes: WP_074215939.1

21. GAR transformylase-T, EC 2.1.2.-
   ATP + Formate + N1-(5-Phospho-D-ribosyl)glycinamide → ADP + N2-Formyl-N1-(5-phospho-D-ribosyl)glycinamide + H+ + Phosphate  (cytosol)
   Genes: WP_074217646.1

22. Phosphoribosylaminoimidazolesuccinocarboxamide synthase, EC 6.3.2.6
   5-amino-1-(5-phospho-D-ribosyl)imidazole-4-carboxylate + L-Aspartate + ATP → (S)-2-[5-Amino-1-(5-phospho-D-ribosyl)imidazole-4-carboxamido]succinate + ADP + H+ + Phosphate  (cytosol)
   Genes: WP_074216826.1 or WP_074217655.1

Subsystem: Purine and Pyrimidine Biosynthesis